MapMan bin: Vesicle trafficking > SNARE target membrane recognition and fusion complexes
Species: Galdieria sulphuraria
Database: MapMan bin assignment (Mercator4 X4, Ensembl Plants 39)
Identifier: 22.8
Parent bin: Vesicle trafficking
Child terms with annotated genes: Vesicle trafficking > SNARE target membrane recognition and fusion complexes > Qa-type SNARE components (5); Vesicle trafficking > SNARE target membrane recognition and fusion complexes > Qb-type SNARE components (3); Vesicle trafficking > SNARE target membrane recognition and fusion complexes > Qc-type SNARE components (2); Vesicle trafficking > SNARE target membrane recognition and fusion complexes > R-type SNARE longin components (4); Vesicle trafficking > SNARE target membrane recognition and fusion complexes > maintenance and regulation (1)

Vesicle trafficking > SNARE target membrane recognition and fusion complexes > Qa-type SNARE components (5):
Gasu_13070, Gasu_13760, Gasu_14240, Gasu_45450, Gasu_52940

Vesicle trafficking > SNARE target membrane recognition and fusion complexes > Qb-type SNARE components (3):
- Gasu_32370 (vesicle transport V-snare protein)
- Gasu_38430 (Golgi SNAP receptor complex member 2)
- Gasu_63800 (golgi SNAP receptor complex member 1)

Vesicle trafficking > SNARE target membrane recognition and fusion complexes > Qc-type SNARE components (2):
- Gasu_35580 (syntaxin 6)
- Gasu_37440 (SNAP receptor/ protein transporter)

Vesicle trafficking > SNARE target membrane recognition and fusion complexes > R-type SNARE longin components (4):
- Gasu_06340 (vesicle-associated membrane protein 7)
- Gasu_11670 (vesicle-associated membrane protein 7)
- Gasu_32930 (synaptobrevin homolog YKT6)
- Gasu_47830 (vesicle transport protein SEC22)

Vesicle trafficking > SNARE target membrane recognition and fusion complexes > maintenance and regulation (1):
- Gasu_38530 (vacuolar protein sorting-associated protein 45)
